Glycogen biosynthesis in Salipiger mucosus DSM 16094

Class: Glycan biosynthesis. Proteins placed by automatic annotation (unreviewed entries).

Member: glucose-1-phosphate adenylyltransferase (EC 2.7.7.27). Genes: glgC (Salmuc_00747, S9RQ31)
  alpha-D-glucose 1-phosphate + ATP + H(+) = ADP-alpha-D-glucose + diphosphate [RHEA:12120]
Member: starch synthase (EC 2.4.1.21). Genes: glgA (Salmuc_00748, S9RDB4)
  [(1->4)-alpha-D-glucosyl](n) + ADP-alpha-D-glucose = [(1->4)-alpha-D-glucosyl](n+1) + ADP + H(+) [RHEA:18189]
Other members. Genes: glgB (Salmuc_00746, S9Q942), glgB (Salmuc_00634, S9QUI8)
